Vesicle trafficking > multi-pathway trafficking regulation > clathrin coated vesicle (CCV) machinery > TPLATE cargo co-adaptor complex
Marchantia polymorpha, MapMan bin assignment (MapMan store resource 538)

Identifier: 22.5.1.7
Parent bin: Vesicle trafficking > multi-pathway trafficking regulation > clathrin coated vesicle (CCV) machinery
Child terms with annotated genes: Vesicle trafficking > multi-pathway trafficking regulation > clathrin coated vesicle (CCV) machinery > TPLATE cargo co-adaptor complex > component TPLATE (1); Vesicle trafficking > multi-pathway trafficking regulation > clathrin coated vesicle (CCV) machinery > TPLATE cargo co-adaptor complex > component TML (1); Vesicle trafficking > multi-pathway trafficking regulation > clathrin coated vesicle (CCV) machinery > TPLATE cargo co-adaptor complex > component LOLITA (1); Vesicle trafficking > multi-pathway trafficking regulation > clathrin coated vesicle (CCV) machinery > TPLATE cargo co-adaptor complex > component TWD40 (2); Vesicle trafficking > multi-pathway trafficking regulation > clathrin coated vesicle (CCV) machinery > TPLATE cargo co-adaptor complex > component TASH3 (1); Vesicle trafficking > multi-pathway trafficking regulation > clathrin coated vesicle (CCV) machinery > TPLATE cargo co-adaptor complex > component EH (2)

Vesicle trafficking > multi-pathway trafficking regulation > clathrin coated vesicle (CCV) machinery > TPLATE cargo co-adaptor complex > component TPLATE (1):
mapoly0078s0040

Vesicle trafficking > multi-pathway trafficking regulation > clathrin coated vesicle (CCV) machinery > TPLATE cargo co-adaptor complex > component TML (1):
mapoly0111s0055

Vesicle trafficking > multi-pathway trafficking regulation > clathrin coated vesicle (CCV) machinery > TPLATE cargo co-adaptor complex > component LOLITA (1):
mapoly0005s0226

Vesicle trafficking > multi-pathway trafficking regulation > clathrin coated vesicle (CCV) machinery > TPLATE cargo co-adaptor complex > component TWD40 (2):
- mapoly0031s0124
- mapoly0038s0024

Vesicle trafficking > multi-pathway trafficking regulation > clathrin coated vesicle (CCV) machinery > TPLATE cargo co-adaptor complex > component TASH3 (1):
mapoly0015s0202

Vesicle trafficking > multi-pathway trafficking regulation > clathrin coated vesicle (CCV) machinery > TPLATE cargo co-adaptor complex > component EH (2):
mapoly0036s0102, mapoly0065s0050
